Organism: Bradyrhizobium erythrophlei. Proteins placed by automatic annotation (unreviewed entries).

Sub-pathway: XMP from IMP
Step 1 of 1: IMP dehydrogenase (EC 1.1.1.205). Genes: guaB (SAMN05444170_7313, A0A1M7UXG9)
  IMP + NAD(+) + H2O = XMP + NADH + H(+) [RHEA:11708]

Pathway: XMP biosynthesis via de novo pathway (purine metabolism) in Bradyrhizobium erythrophlei.
